One subsystem of EMBL GEMs Saccharomonospora cyanea NA 134, a genome-scale metabolic model of Saccharomonospora cyanea NA 134: 9 reactions and 5 genes.
The model file names no subsystems; reactions are grouped by the subsystem or pathway that their identifiers have in BiGG, VMH, KEGG or MetaCyc, so a group may be only a fragment of its pathway.

reaction | equation | compartment | EC | gene rule | PMID
FAO10 | ATP + 9 Coenzyme A + 7 Flavin adenine dinucleotide oxidized + 8 H2O + 8 Nicotinamide adenine dinucleotide + Octadecenoate (n-C18:1) → 9 Acetyl-CoA + AMP + 7 Flavin adenine dinucleotide reduced + 8 H+ + 8 Nicotinamide adenine dinucleotide - reduced + Diphosphate | cytosol | - | WP_005458500.1 and WP_005458567.1 and WP_005458850.1 and WP_005458851.1 | -
FAO11 | ATP + 8 Coenzyme A + 6 Flavin adenine dinucleotide oxidized + 7 H2O + Hexadecenoate (n-C16:1) + 7 Nicotinamide adenine dinucleotide → 8 Acetyl-CoA + AMP + 6 Flavin adenine dinucleotide reduced + 7 H+ + 7 Nicotinamide adenine dinucleotide - reduced + Diphosphate | cytosol | - | WP_005458500.1 and WP_005458567.1 and WP_005458850.1 and WP_005458851.1 | -
Fatty acid synthase  n C140 | Dodecanoate (n-C12:0) + 3 H+ + Malonyl-CoA + 2 Nicotinamide adenine dinucleotide phosphate - reduced → CO2 + Coenzyme A + H2O + 2 Nicotinamide adenine dinucleotide phosphate + Tetradecanoate (n-C14:0) | cytosol | 2.3.1.85 | WP_005454473.1 | -
Fatty acid oxidation (tetradecanoate) | ATP + 7 Coenzyme A + 6 Flavin adenine dinucleotide oxidized + 6 H2O + 6 Nicotinamide adenine dinucleotide + Tetradecanoate (n-C14:0) → 7 Acetyl-CoA + AMP + 6 Flavin adenine dinucleotide reduced + 6 H+ + 6 Nicotinamide adenine dinucleotide - reduced + Diphosphate | cytosol | - | WP_005458500.1 and WP_005458567.1 and WP_005458850.1 and WP_005458851.1 | -
PLCD | H2O + Phosphatidyl 1D myo inositol → 1,2-Diacyl-sn-glycerol (dihexadecanoyl, n-C16:0) + H+ + 1D-myo-Inositol 1-phosphate | cytosol | - | - | -
PLIPA1E160 | H2O + Phosphatidylethanolamine (dihexadecanoyl, n-C16:0) → 2-Acyl-sn-glycero-3-phosphoethanolamine (n-C16:0) + H+ + Hexadecanoate (n-C16:0) | cytosol | 3.1.1.32 | - | -
Fatty acid oxidation (n-C16:0) | ATP + 8 Coenzyme A + 7 Flavin adenine dinucleotide oxidized + 7 H2O + Hexadecanoate (n-C16:0) + 7 Nicotinamide adenine dinucleotide → 8 Acetyl-CoA + AMP + 7 Flavin adenine dinucleotide reduced + 7 H+ + 7 Nicotinamide adenine dinucleotide - reduced + Diphosphate | cytosol | - | WP_005458500.1 and WP_005458567.1 and WP_005458850.1 and WP_005458851.1 | -
PLIPA1E180 | H2O + Phosphatidylethanolamine (dioctadecanoyl, n-C18:0) → 2-Acyl-sn-glycero-3-phosphoethanolamine (n-C18:0) + H+ + Octadecanoate (n-C18:0) | cytosol | 3.1.1.32 | - | -
Fatty acid oxidation (octadecanoate) | ATP + 9 Coenzyme A + 8 Flavin adenine dinucleotide oxidized + 8 H2O + 8 Nicotinamide adenine dinucleotide + Octadecanoate (n-C18:0) → 9 Acetyl-CoA + AMP + 8 Flavin adenine dinucleotide reduced + 8 H+ + 8 Nicotinamide adenine dinucleotide - reduced + Diphosphate | cytosol | - | WP_005458500.1 and WP_005458567.1 and WP_005458850.1 and WP_005458851.1 | -

Genes: WP_005458500.1, WP_005458567.1, WP_005458850.1, WP_005458851.1, WP_005454473.1

Subsystem: Fatty Acid Metabolism